Organism: Paenirhizobium naphthalenivorans. Proteins placed by automatic annotation (unreviewed entries).

Sub-pathway: 5-aminolevulinate from glycine
Step 1 of 1: 5-aminolevulinate synthase (EC 2.3.1.37). Genes: RNA01_27170 (A0A512HK23)
  succinyl-CoA + glycine + H(+) = 5-aminolevulinate + CO2 + CoA [RHEA:12921]

Sub-pathway: coproporphyrinogen-III from 5-aminolevulinate
Step 1 of 4: porphobilinogen synthase (EC 4.2.1.24). Genes: hemB (RNA01_15360, A0A512HGM1)
  2 5-aminolevulinate = porphobilinogen + 2 H2O + H(+) [RHEA:24064]
Step 2 of 4: hydroxymethylbilane synthase (EC 2.5.1.61). Genes: hemC (RNA01_26610, A0A512HJV3)
  4 porphobilinogen + H2O = hydroxymethylbilane + 4 NH4(+) [RHEA:13185]
Step 4 of 4: uroporphyrinogen decarboxylase (EC 4.1.1.37). Genes: hemE (RNA01_35270, A0A512HMB1)
  uroporphyrinogen III + 4 H(+) = coproporphyrinogen III + 4 CO2 [RHEA:19865]

Sub-pathway: protoporphyrinogen-IX from coproporphyrinogen-III (AdoMet route)
Step 1 of 1: coproporphyrinogen dehydrogenase (EC 1.3.98.3). Genes: hemN_2 (RNA01_19550, A0A512HHV3)
  coproporphyrinogen III + 2 S-adenosyl-L-methionine = protoporphyrinogen IX + 2 5'-deoxyadenosine + 2 L-methionine + 2 CO2 [RHEA:15425]

Sub-pathway: protoporphyrinogen-IX from coproporphyrinogen-III (O2 route)
Step 1 of 1: coproporphyrinogen oxidase (EC 1.3.3.3). Genes: hemF (RNA01_08890, A0A512HEU6)
  coproporphyrinogen III + O2 + 2 H(+) = protoporphyrinogen IX + 2 CO2 + 2 H2O [RHEA:18257]

Sub-pathway: protoporphyrin-IX from protoporphyrinogen-IX
Step 1 of 1. Genes: RNA01_35280 (A0A512HMB7)
  protoporphyrinogen IX + 3 A = protoporphyrin IX + 3 AH2 [RHEA:62000]

Pathway: protoporphyrin-IX biosynthesis (porphyrin-containing compound metabolism) in Paenirhizobium naphthalenivorans.
